# Predicted complex EAF1-LCL3-RCF1-ROT1
Organism: Saccharomyces cerevisiae S288C
Complex Portal accession: CPX-27817

Components:
LCL3 (Probable endonuclease LCL3, UniProt P53153)
ROT1 (Protein ROT1, UniProt Q03691)
RCF1 (Respiratory supercomplex factor 1, mitochondrial, UniProt Q03713)
EAF1 (Chromatin modification-related protein EAF1, UniProt Q06337)

Evidence: machine learning method evidence used in automatic assertion (ECO:0008004)